Organism: Carica papaya
Source: MapMan bin assignment (PLAZA 5.0)

Reverse transcriptase protein component TERT (2):
Cpa.g.sc245.15, Cpa.g.sc245.16

Associated component POT (1):
Cpa.g.sc10.94

Associated TERT:POT-interacting component ARM (1):
Cpa.g.sc62.43

MapMan bin: Cell cycle organisation > DNA replication > telomere replication > telomerase ribonucleoprotein complex
Identifier: 13.2.5.1
Parent bin: Cell cycle organisation > DNA replication > telomere replication
Child terms with annotated genes: Cell cycle organisation > DNA replication > telomere replication > telomerase ribonucleoprotein complex > reverse transcriptase protein component TERT (2); Cell cycle organisation > DNA replication > telomere replication > telomerase ribonucleoprotein complex > associated component POT (1); Cell cycle organisation > DNA replication > telomere replication > telomerase ribonucleoprotein complex > associated TERT:POT-interacting component ARM (1)
